One subsystem of EMBL GEMs Commensalibacter intestini A911, a genome-scale metabolic model of Commensalibacter intestini A911: 108 reactions and 13 genes.
The model file names no subsystems; reactions are grouped by the subsystem or pathway that their identifiers have in BiGG, VMH, KEGG or MetaCyc, so a group may be only a fragment of its pathway.

1. Acyl-(acyl carrier protein):phosphate acyltransferase (C12:0)
   Dodecanoyl-ACP (n-C12:0ACP) + H+ + Phosphate -> Acyl carrier protein + Dodecanoly-phosphate (n-C12:0)  (cytosol)
   Genes: WP_008853625.1 or (WP_008853625.1 and WP_008854809.1)

2. Acyl-phosphate:glycerol-3-phosphate acyltransferase (C12:0)
   Dodecanoly-phosphate (n-C12:0) + Glycerol 3-phosphate -> 1-dodecanoyl-sn-glycerol 3-phosphate + H+ + Phosphate  (cytosol)
   Genes: WP_050798305.1

3. 1-tetradecanoyl-sn-glycerol 3-phosphate O-acyltransferase (n-C12:0), EC 2.3.1.51
   1-dodecanoyl-sn-glycerol 3-phosphate + Dodecanoyl-ACP (n-C12:0ACP) -> Acyl carrier protein + 1,2-didodecanoyl-sn-glycerol 3-phosphate  (cytosol)
   Genes: WP_040363664.1

4. CDP-diacylglycerol synthetase (n-C12:0), EC 2.7.7.41
   CTP + H+ + 1,2-didodecanoyl-sn-glycerol 3-phosphate -> CDP-1,2-didodecanoylglycerol + Diphosphate  (cytosol)
   Genes: WP_008854053.1

5. Phosphatidylglycerol synthase (n-C12:0), EC 2.7.8.5
   CDP-1,2-didodecanoylglycerol + Glycerol 3-phosphate -> CMP + H+ + Phosphatidylglycerophosphate (didodecanoyl, n-C12:0)  (cytosol)
   Genes: WP_040363774.1

6. Acylphosphatase (C12:0)
   Dodecanoly-phosphate (n-C12:0) + H2O -> Dodecanoate (n-C12:0) + 2 H+ + Phosphate  (cytosol)

7. 2-acyl-glycerophospho-ethanolamine acyltransferase (n-C12:0)
   2-Acyl-sn-glycero-3-phosphoethanolamine (n-C12:0) + ATP + Dodecanoate (n-C12:0) -> AMP + Phosphatidylethanolamine (didodecanoyl, n-C12:0) + Diphosphate  (cytosol)
   Genes: WP_050798401.1

8. 2-acyl-glycerophospho-glycerol acyltransferase (n-C12:0)
   2-Acyl-sn-glycero-3-phosphoglycerol (n-C12:0) + ATP + Dodecanoate (n-C12:0) -> AMP + Phosphatidylglycerol (didodecanoyl, n-C12:0) + Diphosphate  (cytosol)
   Genes: WP_050798401.1

9. Acyl-(acyl carrier protein):phosphate acyltransferase (C14:0)
   H+ + Myristoyl-ACP (n-C14:0ACP) + Phosphate -> Acyl carrier protein + Tetradecanoyl-phosphate (n-C14:0)  (cytosol)
   Genes: WP_008853625.1 or (WP_008853625.1 and WP_008854809.1)

10. Acyl-phosphate:glycerol-3-phosphate acyltransferase (C14:0)
   Glycerol 3-phosphate + Tetradecanoyl-phosphate (n-C14:0) -> 1-tetradecanoyl-sn-glycerol 3-phosphate + H+ + Phosphate  (cytosol)
   Genes: WP_050798305.1

11. 1-tetradecanoyl-sn-glycerol 3-phosphate O-acyltransferase (n-C14:0), EC 2.3.1.51
   1-tetradecanoyl-sn-glycerol 3-phosphate + Myristoyl-ACP (n-C14:0ACP) -> Acyl carrier protein + 1,2-ditetradecanoyl-sn-glycerol 3-phosphate  (cytosol)
   Genes: WP_040363664.1

12. CDP-diacylglycerol synthetase (n-C14:0), EC 2.7.7.41
   CTP + H+ + 1,2-ditetradecanoyl-sn-glycerol 3-phosphate -> CDP-1,2-ditetradecanoylglycerol + Diphosphate  (cytosol)
   Genes: WP_008854053.1

13. Phosphatidylglycerol synthase (n-C14:0)
   CDP-1,2-ditetradecanoylglycerol + Glycerol 3-phosphate -> CMP + H+ + Phosphatidylglycerophosphate (ditetradecanoyl, n-C14:0)  (cytosol)
   Genes: WP_040363774.1

14. Acyl-(acyl carrier protein):phosphate acyltransferase (C14:1)
   H+ + Phosphate + Cis-tetradec-7-enoyl-[acyl-carrier protein] (n-C14:1) -> Acyl carrier protein + Tetradecanoyl-phosphate (n-C14:1)  (cytosol)
   Genes: WP_008853625.1 or (WP_008853625.1 and WP_008854809.1)

15. Acyl-phosphate:glycerol-3-phosphate acyltransferase (C14:1)
   Glycerol 3-phosphate + Tetradecanoyl-phosphate (n-C14:1) -> 1-tetradec-7-enoyl-sn-glycerol 3-phosphate + H+ + Phosphate  (cytosol)
   Genes: WP_050798305.1

16. 1-tetradec-7-enoyl-sn-glycerol 3-phosphate O-acyltransferase (n-C14:1), EC 2.3.1.51
   1-tetradec-7-enoyl-sn-glycerol 3-phosphate + Cis-tetradec-7-enoyl-[acyl-carrier protein] (n-C14:1) -> Acyl carrier protein + 1,2-ditetradec-7-enoyl-sn-glycerol 3-phosphate  (cytosol)
   Genes: WP_040363664.1

17. CDP-diacylglycerol synthetase (n-C14:1), EC 2.7.7.41
   CTP + H+ + 1,2-ditetradec-7-enoyl-sn-glycerol 3-phosphate -> CDP-1,2-ditetradec-7-enoylglycerol + Diphosphate  (cytosol)
   Genes: WP_008854053.1

18. Phosphatidylglycerol synthase (n-C14:1)
   CDP-1,2-ditetradec-7-enoylglycerol + Glycerol 3-phosphate -> CMP + H+ + Phosphatidylglycerophosphate (ditetradec-7-enoyl, n-C14:1)  (cytosol)
   Genes: WP_040363774.1

19. Acyl-(acyl carrier protein):phosphate acyltransferase (C16:0)
   H+ + Palmitoyl-ACP (n-C16:0ACP) + Phosphate -> Acyl carrier protein + Hexadecanoyl-phosphate (n-C16:0)  (cytosol)
   Genes: WP_008853625.1 or (WP_008853625.1 and WP_008854809.1)

20. Acyl-phosphate:glycerol-3-phosphate acyltransferase (C16:0)
   Glycerol 3-phosphate + Hexadecanoyl-phosphate (n-C16:0) -> 1-hexadecanoyl-sn-glycerol 3-phosphate + H+ + Phosphate  (cytosol)
   Genes: WP_050798305.1

21. 1-hexadecanoyl-sn-glycerol 3-phosphate O-acyltransferase (n-C16:0), EC 2.3.1.51
   1-hexadecanoyl-sn-glycerol 3-phosphate + Palmitoyl-ACP (n-C16:0ACP) -> Acyl carrier protein + 1,2-dihexadecanoyl-sn-glycerol 3-phosphate  (cytosol)
   Genes: WP_040363664.1

22. CDP-diacylglycerol synthetase (n-C16:0), EC 2.7.7.41
   CTP + H+ + 1,2-dihexadecanoyl-sn-glycerol 3-phosphate -> CDP-1,2-dihexadecanoylglycerol + Diphosphate  (cytosol)
   Genes: WP_008854053.1

23. Phosphatidylglycerol synthase (n-C16:0), EC 2.7.8.5
   CDP-1,2-dihexadecanoylglycerol + Glycerol 3-phosphate -> CMP + H+ + Phosphatidylglycerophosphate (dihexadecanoyl, n-C16:0)  (cytosol)
   Genes: WP_040363774.1

24. Phosphatidylserine syntase (n-C16:0), EC 2.7.8.8
   CDP-1,2-dihexadecanoylglycerol + L-Serine -> CMP + H+ + Phosphatidylserine (dihexadecanoyl, n-C16:0)  (cytosol)
   Genes: WP_083813333.1

25. Phosphatidylserine decarboxylase (n-C16:0), EC 4.1.1.65
   H+ + Phosphatidylserine (dihexadecanoyl, n-C16:0) -> CO2 + Phosphatidylethanolamine (dihexadecanoyl, n-C16:0)  (cytosol)
   Genes: WP_008853241.1

26. Acyl-(acyl carrier protein):phosphate acyltransferase (C16:1)
   H+ + Cis-hexadec-9-enoyl-[acyl-carrier protein] (n-C16:1) + Phosphate -> Acyl carrier protein + Hexadecanoyl-phosphate (n-C16:1)  (cytosol)
   Genes: WP_008853625.1 or (WP_008853625.1 and WP_008854809.1)

27. Acyl-phosphate:glycerol-3-phosphate acyltransferase (C16:1)
   Glycerol 3-phosphate + Hexadecanoyl-phosphate (n-C16:1) -> 1-hexadec-9-enoyl-sn-glycerol 3-phosphate + H+ + Phosphate  (cytosol)
   Genes: WP_050798305.1

28. 1-hexadec-7-enoyl-sn-glycerol 3-phosphate O-acyltransferase (n-C16:1), EC 2.3.1.51
   1-hexadec-9-enoyl-sn-glycerol 3-phosphate + Cis-hexadec-9-enoyl-[acyl-carrier protein] (n-C16:1) -> Acyl carrier protein + 1,2-dihexadec-9-enoyl-sn-glycerol 3-phosphate  (cytosol)
   Genes: WP_040363664.1

29. CDP-diacylglycerol synthetase (n-C16:1), EC 2.7.7.41
   CTP + H+ + 1,2-dihexadec-9-enoyl-sn-glycerol 3-phosphate -> CDP-1,2-dihexadec-9-enoylglycerol + Diphosphate  (cytosol)
   Genes: WP_008854053.1

30. Phosphatidylglycerol synthase (n-C16:1), EC 2.7.8.5
   CDP-1,2-dihexadec-9-enoylglycerol + Glycerol 3-phosphate -> CMP + H+ + Phosphatidylglycerophosphate (dihexadec-9-enoyl, n-C16:1)  (cytosol)
   Genes: WP_040363774.1

31. Acyl-(acyl carrier protein):phosphate acyltransferase (C18:0)
   H+ + Octadecanoyl-ACP (n-C18:0ACP) + Phosphate -> Acyl carrier protein + Octadecanoyl-phosphate (n-C18:0)  (cytosol)
   Genes: WP_008853625.1 or (WP_008853625.1 and WP_008854809.1)

32. Acyl-phosphate:glycerol-3-phosphate acyltransferase (C18:0)
   Glycerol 3-phosphate + Octadecanoyl-phosphate (n-C18:0) -> 1-octadecanoyl-sn-glycerol 3-phosphate + H+ + Phosphate  (cytosol)
   Genes: WP_050798305.1

33. 1-octadecanoyl-sn-glycerol 3-phosphate O-acyltransferase (n-C18:0), EC 2.3.1.51
   1-octadecanoyl-sn-glycerol 3-phosphate + Octadecanoyl-ACP (n-C18:0ACP) -> Acyl carrier protein + 1,2-dioctadecanoyl-sn-glycerol 3-phosphate  (cytosol)
   Genes: WP_040363664.1

34. CDP-diacylglycerol synthetase (n-C18:0), EC 2.7.7.41
   CTP + H+ + 1,2-dioctadecanoyl-sn-glycerol 3-phosphate -> CDP-1,2-dioctadecanoylglycerol + Diphosphate  (cytosol)
   Genes: WP_008854053.1

35. Phosphatidylglycerol synthase (n-C18:0), EC 2.7.8.5
   CDP-1,2-dioctadecanoylglycerol + Glycerol 3-phosphate -> CMP + H+ + Phosphatidylglycerophosphate (dioctadecanoyl, n-C18:0)  (cytosol)
   Genes: WP_040363774.1

36. Phosphatidylserine syntase (n-C18:0), EC 2.7.8.8
   CDP-1,2-dioctadecanoylglycerol + L-Serine -> CMP + H+ + Phosphatidylserine (dioctadecanoyl, n-C18:0)  (cytosol)
   Genes: WP_083813333.1

37. Phosphatidylserine decarboxylase (n-C18:0), EC 4.1.1.65
   H+ + Phosphatidylserine (dioctadecanoyl, n-C18:0) -> CO2 + Phosphatidylethanolamine (dioctadecanoyl, n-C18:0)  (cytosol)
   Genes: WP_008853241.1

38. Acyl-(acyl carrier protein):phosphate acyltransferase (C18:1)
   H+ + Cis-octadec-11-enoyl-[acyl-carrier protein] (n-C18:1) + Phosphate -> Acyl carrier protein + Octadecanoyl-phosphate (n-C18:1)  (cytosol)
   Genes: WP_008853625.1 or (WP_008853625.1 and WP_008854809.1)

39. Acyl-phosphate:glycerol-3-phosphate acyltransferase (C18:1)
   Glycerol 3-phosphate + Octadecanoyl-phosphate (n-C18:1) -> 1-octadec-11-enoyl-sn-glycerol 3-phosphate + H+ + Phosphate  (cytosol)
   Genes: WP_050798305.1

40. 1-octadec-7-enoyl-sn-glycerol 3-phosphate O-acyltransferase (n-C18:1), EC 2.3.1.51
   1-octadec-11-enoyl-sn-glycerol 3-phosphate + Cis-octadec-11-enoyl-[acyl-carrier protein] (n-C18:1) -> Acyl carrier protein + 1,2-dioctadec-11-enoyl-sn-glycerol 3-phosphate  (cytosol)
   Genes: WP_040363664.1

41. CDP-diacylglycerol synthetase (n-C18:1), EC 2.7.7.41
   CTP + H+ + 1,2-dioctadec-11-enoyl-sn-glycerol 3-phosphate -> CDP-1,2-dioctadec-11-enoylglycerol + Diphosphate  (cytosol)
   Genes: WP_008854053.1

42. Phosphatidylglycerol synthase (n-C18:1), EC 2.7.8.5
   CDP-1,2-dioctadec-11-enoylglycerol + Glycerol 3-phosphate -> CMP + H+ + Phosphatidylglycerophosphate (dioctadec-11-enoyl, n-C18:1)  (cytosol)
   Genes: WP_040363774.1

43. Aldose reductase (acetol)
   Acetol + H+ + Nicotinamide adenine dinucleotide - reduced -> (R)-Propane-1,2-diol + Nicotinamide adenine dinucleotide  (cytosol)
   Genes: WP_008854720.1

44. Diacylglycerol kinase (n-C16:0), EC 2.7.1.107
   1,2-Diacyl-sn-glycerol (dihexadecanoyl, n-C16:0) + ATP -> ADP + H+ + 1,2-dihexadecanoyl-sn-glycerol 3-phosphate  (cytosol)

45. Diacylglycerol kinase (n-C18:0)
   1,2-Diacyl-sn-glycerol (dioctadecanoyl, n-C18:0) + ATP -> ADP + H+ + 1,2-dioctadecanoyl-sn-glycerol 3-phosphate  (cytosol)

46. Lysophospholipase L2 (2-acylglycerophosphotidate, n-C12:0), EC 3.1.1.5
   2-dodecanoyl-sn-glycerol 3-phosphate + H2O -> Dodecanoate (n-C12:0) + Glycerol 3-phosphate + 2 H+  (cytosol)

47. Glycerol-3-phosphate dehydrogenase (NAD), EC 1.1.1.94
   Glycerol 3-phosphate + Nicotinamide adenine dinucleotide <-> Dihydroxyacetone phosphate + H+ + Nicotinamide adenine dinucleotide - reduced  (cytosol)
   Genes: WP_008854117.1

48. Lysophospholipase L2 (2-acylglycerophosphotidate, n-C14:0), EC 3.1.1.5
   2-tetradecanoyl-sn-glycerol 3-phosphate + H2O -> Glycerol 3-phosphate + 2 H+ + Tetradecanoate (n-C14:0)  (cytosol)

49. 2-acyl-glycerophospho-ethanolamine acyltransferase (n-C14:0)
   2-Acyl-sn-glycero-3-phosphoethanolamine (n-C14:0) + ATP + Tetradecanoate (n-C14:0) -> AMP + Phosphatidylethanolamine (ditetradecanoyl, n-C14:0) + Diphosphate  (cytosol)
   Genes: WP_050798401.1

50. 2-acyl-glycerophospho-glycerol acyltransferase (n-C14:0)
   2-Acyl-sn-glycero-3-phosphoglycerol (n-C14:0) + ATP + Tetradecanoate (n-C14:0) -> AMP + Phosphatidylglycerol (ditetradecanoyl, n-C14:0) + Diphosphate  (cytosol)
   Genes: WP_050798401.1

51. Lysophospholipase L2 (2-acylglycerophosphotidate, n-C14:1), EC 3.1.1.5
   2-tetradec-7-enoyl-sn-glycerol 3-phosphate + H2O -> Glycerol 3-phosphate + 2 H+ + Tetradecenoate (n-C14:1)  (cytosol)

52. 2-acyl-glycerophospho-ethanolamine acyltransferase (n-C14:1)
   2-Acyl-sn-glycero-3-phosphoethanolamine (n-C14:1) + ATP + Tetradecenoate (n-C14:1) -> AMP + Phosphatidylethanolamine (ditetradec-7-enoyl, n-C14:1) + Diphosphate  (cytosol)
   Genes: WP_050798401.1

53. 2-acyl-glycerophospho-glycerol acyltransferase (n-C14:1)
   2-Acyl-sn-glycero-3-phosphoglycerol (n-C14:1) + ATP + Tetradecenoate (n-C14:1) -> AMP + Phosphatidylglycerol (ditetradec-7-enoyl, n-C14:1) + Diphosphate  (cytosol)
   Genes: WP_050798401.1

54. Lysophospholipase L2 (2-acylglycerophosphotidate, n-C16:1)
   2-hexadec-9-enoyl-sn-glycerol 3-phosphate + H2O -> Glycerol 3-phosphate + 2 H+ + Hexadecenoate (n-C16:1)  (cytosol)

55. 2-acyl-glycerophospho-ethanolamine acyltransferase (n-C16:1)
   2-Acyl-sn-glycero-3-phosphoethanolamine (n-C16:1) + ATP + Hexadecenoate (n-C16:1) -> AMP + Phosphatidylethanolamine (dihexadec-9enoyl, n-C16:1) + Diphosphate  (cytosol)
   Genes: WP_050798401.1

56. 2-acyl-glycerophospho-glycerol acyltransferase (n-C16:1)
   2-Acyl-sn-glycero-3-phosphoglycerol (n-C16:1) + ATP + Hexadecenoate (n-C16:1) -> AMP + Phosphatidylglycerol (dihexadec-9-enoyl, n-C16:1) + Diphosphate  (cytosol)
   Genes: WP_050798401.1

57. Lysophospholipase L2 (2-acylglycerophosphotidate, n-C18:1)
   2-octadec-11-enoyl-sn-glycerol 3-phosphate + H2O -> Glycerol 3-phosphate + 2 H+ + Octadecenoate (n-C18:1)  (cytosol)

58. 2-acyl-glycerophospho-ethanolamine acyltransferase (n-C18:1)
   2-Acyl-sn-glycero-3-phosphoethanolamine (n-C18:1) + ATP + Octadecenoate (n-C18:1) -> AMP + Phosphatidylethanolamine (dioctadec-11-enoyl, n-C18:1) + Diphosphate  (cytosol)
   Genes: WP_050798401.1

59. 2-acyl-glycerophospho-glycerol acyltransferase (n-C18:1)
   2-Acyl-sn-glycero-3-phosphoglycerol (n-C18:1) + ATP + Octadecenoate (n-C18:1) -> AMP + Phosphatidylglycerol (dioctadec-11-enoyl, n-C18:1) + Diphosphate  (cytosol)
   Genes: WP_050798401.1

60. Lysophospholipase L2 (2-acylglycerophosphoethanolamine, n-C16:0), EC 3.1.1.5
   2-Acyl-sn-glycero-3-phosphoethanolamine (n-C16:0) + H2O -> Sn-Glycero-3-phosphoethanolamine + H+ + Hexadecanoate (n-C16:0)  (cytosol)
   Genes: WP_008854453.1

61. Glycerophosphodiester phosphodiesterase (Glycerophosphoethanolamine), EC 3.1.4.46
   Sn-Glycero-3-phosphoethanolamine + H2O -> Ethanolamine + Glycerol 3-phosphate + H+  (cytosol)

62. 2-acyl-glycerophospho-ethanolamine acyltransferase (n-C16:0), EC 2.3.1.40
   2-Acyl-sn-glycero-3-phosphoethanolamine (n-C16:0) + ATP + Hexadecanoate (n-C16:0) -> AMP + Phosphatidylethanolamine (dihexadecanoyl, n-C16:0) + Diphosphate  (cytosol)
   Genes: WP_050798401.1

63. 2-acyl-glycerophospho-glycerol acyltransferase (n-C16:0)
   2-Acyl-sn-glycero-3-phosphoglycerol (n-C16:0) + ATP + Hexadecanoate (n-C16:0) -> AMP + Phosphatidylglycerol (dihexadecanoyl, n-C16:0) + Diphosphate  (cytosol)
   Genes: WP_050798401.1

64. Lysophospholipase L2 (2-acylglycerophosphoethanolamine, n-C18:0), EC 3.1.1.5
   2-Acyl-sn-glycero-3-phosphoethanolamine (n-C18:0) + H2O -> Sn-Glycero-3-phosphoethanolamine + H+ + Octadecanoate (n-C18:0)  (cytosol)
   Genes: WP_008854453.1

65. 2-acyl-glycerophospho-ethanolamine acyltransferase (n-C18:0), EC 2.3.1.40
   2-Acyl-sn-glycero-3-phosphoethanolamine (n-C18:0) + ATP + Octadecanoate (n-C18:0) -> AMP + Phosphatidylethanolamine (dioctadecanoyl, n-C18:0) + Diphosphate  (cytosol)
   Genes: WP_050798401.1

66. 2-acyl-glycerophospho-glycerol acyltransferase (n-C18:0)
   2-Acyl-sn-glycero-3-phosphoglycerol (n-C18:0) + ATP + Octadecanoate (n-C18:0) -> AMP + Phosphatidylglycerol (dioctadecanoyl, n-C18:0) + Diphosphate  (cytosol)
   Genes: WP_050798401.1

67. Phosphatidylglycerol phosphate phosphatase (periplasm, n-C14:0), EC 3.1.3.27
   H2O + Phosphatidylglycerophosphate (didodecanoyl, n-C12:0) -> Phosphatidylglycerol (didodecanoyl, n-C12:0) + Phosphate  (periplasm)

68. Cardiolipin synthase (periplasmic, n-C12:0)
   2 Phosphatidylglycerol (didodecanoyl, n-C12:0) <-> Cardiolipin (tetradodecanoyl, n-C12:0) + Glycerol  (periplasm)
   Genes: WP_050798328.1

69. Cardiolipin hydrolase (periplasm, n-C12:0)
   Cardiolipin (tetradodecanoyl, n-C12:0) + H2O -> H+ + 1,2-didodecanoyl-sn-glycerol 3-phosphate + Phosphatidylglycerol (didodecanoyl, n-C12:0)  (periplasm)

70. Phospholipase A1 (phosphatidate, n-C12:0) (periplasm), EC 3.1.1.32
   H2O + 1,2-didodecanoyl-sn-glycerol 3-phosphate -> 2-dodecanoyl-sn-glycerol 3-phosphate + Dodecanoate (n-C12:0)  (periplasm)

71. Phospholipase A1 (phosphatidylglycerol, n-C12:0) (periplasm)
   H2O + Phosphatidylglycerol (didodecanoyl, n-C12:0) -> 2-Acyl-sn-glycero-3-phosphoglycerol (n-C12:0) + Dodecanoate (n-C12:0) + H+  (periplasm)

72. Cardiolipin synthase (periplasmic, n-C14:0)
   2 Phosphatidylglycerol (ditetradecanoyl, n-C14:0) <-> Cardiolipin (tetratetradecanoyl, n-C14:0) + Glycerol  (periplasm)
   Genes: WP_050798328.1

73. Cardiolipin hydrolase (periplasm, n-C14:0)
   Cardiolipin (tetratetradecanoyl, n-C14:0) + H2O -> H+ + 1,2-ditetradecanoyl-sn-glycerol 3-phosphate + Phosphatidylglycerol (ditetradecanoyl, n-C14:0)  (periplasm)

74. Phospholipase A1 (phosphatidate, n-C14:0) (periplasm), EC 3.1.1.32
   H2O + 1,2-ditetradecanoyl-sn-glycerol 3-phosphate -> 2-tetradecanoyl-sn-glycerol 3-phosphate + Tetradecanoate (n-C14:0)  (periplasm)

75. Phospholipase A1 (phosphatidylglycerol, n-C14:0) (periplasm)
   H2O + Phosphatidylglycerol (ditetradecanoyl, n-C14:0) -> 2-Acyl-sn-glycero-3-phosphoglycerol (n-C14:0) + H+ + Tetradecanoate (n-C14:0)  (periplasm)

76. Cardiolipin synthase (periplasmic, n-C14:1)
   2 Phosphatidylglycerol (ditetradec-7-enoyl, n-C14:1) <-> Cardiolipin (tetratetradec-7-enoyl, n-C14:1) + Glycerol  (periplasm)
   Genes: WP_050798328.1

77. Cardiolipin hydrolase (periplasm, n-C14:1)
   Cardiolipin (tetratetradec-7-enoyl, n-C14:1) + H2O -> H+ + 1,2-ditetradec-7-enoyl-sn-glycerol 3-phosphate + Phosphatidylglycerol (ditetradec-7-enoyl, n-C14:1)  (periplasm)

78. Phospholipase A1 (phosphatidate, n-C14:1) (periplasm), EC 3.1.1.32
   H2O + 1,2-ditetradec-7-enoyl-sn-glycerol 3-phosphate -> 2-tetradec-7-enoyl-sn-glycerol 3-phosphate + Tetradecenoate (n-C14:1)  (periplasm)

79. Phospholipase A1 (phosphatidylglycerol, n-C14:1) (periplasm)
   H2O + Phosphatidylglycerol (ditetradec-7-enoyl, n-C14:1) -> 2-Acyl-sn-glycero-3-phosphoglycerol (n-C14:1) + H+ + Tetradecenoate (n-C14:1)  (periplasm)

80. Cardiolipin synthase (periplasmic, n-C16:0)
   2 Phosphatidylglycerol (dihexadecanoyl, n-C16:0) <-> Cardiolipin (tetrahexadecanoyl, n-C16:0) + Glycerol  (periplasm)
   Genes: WP_050798328.1

81. Cardiolipin hydrolase (periplasm, n-C16:0)
   Cardiolipin (tetrahexadecanoyl, n-C16:0) + H2O -> H+ + 1,2-dihexadecanoyl-sn-glycerol 3-phosphate + Phosphatidylglycerol (dihexadecanoyl, n-C16:0)  (periplasm)

82. Phosphatidate phosphatase (periplasmic, n-C16:0), EC 3.1.3.4
   H2O + 1,2-dihexadecanoyl-sn-glycerol 3-phosphate -> 1,2-Diacyl-sn-glycerol (dihexadecanoyl, n-C16:0) + Phosphate  (periplasm)

83. Phospholipase A1 (phosphatidylglycerol, n-C16:0) (periplasm)
   H2O + Phosphatidylglycerol (dihexadecanoyl, n-C16:0) -> 2-Acyl-sn-glycero-3-phosphoglycerol (n-C16:0) + H+ + Hexadecanoate (n-C16:0)  (periplasm)

84. Cardiolipin synthase (periplasmic, n-C16:1)
   2 Phosphatidylglycerol (dihexadec-9-enoyl, n-C16:1) <-> Cardiolipin (tetrahexadec-9-enoyl, n-C16:1) + Glycerol  (periplasm)
   Genes: WP_050798328.1

85. Cardiolipin hydrolase (periplasm, n-C16:1)
   Cardiolipin (tetrahexadec-9-enoyl, n-C16:1) + H2O -> H+ + 1,2-dihexadec-9-enoyl-sn-glycerol 3-phosphate + Phosphatidylglycerol (dihexadec-9-enoyl, n-C16:1)  (periplasm)

86. Phospholipase A1 (phosphatidate, n-C16:1) (periplasm)
   H2O + 1,2-dihexadec-9-enoyl-sn-glycerol 3-phosphate -> 2-hexadec-9-enoyl-sn-glycerol 3-phosphate + Hexadecenoate (n-C16:1)  (periplasm)

87. Phospholipase A1 (phosphatidylglycerol, n-C16:1) (periplasm)
   H2O + Phosphatidylglycerol (dihexadec-9-enoyl, n-C16:1) -> 2-Acyl-sn-glycero-3-phosphoglycerol (n-C16:1) + H+ + Hexadecenoate (n-C16:1)  (periplasm)

88. Cardiolipin synthase (periplasmic, n-C18:0)
   2 Phosphatidylglycerol (dioctadecanoyl, n-C18:0) <-> Cardiolipin (tetraoctadecanoyl, n-C18:0) + Glycerol  (periplasm)
   Genes: WP_050798328.1

89. Cardiolipin hydrolase (periplasm, n-C18:0)
   Cardiolipin (tetraoctadecanoyl, n-C18:0) + H2O -> H+ + 1,2-dioctadecanoyl-sn-glycerol 3-phosphate + Phosphatidylglycerol (dioctadecanoyl, n-C18:0)  (periplasm)

90. Phosphatidate phosphatase (periplasmic, n-C18:0)
   H2O + 1,2-dioctadecanoyl-sn-glycerol 3-phosphate -> 1,2-Diacyl-sn-glycerol (dioctadecanoyl, n-C18:0) + Phosphate  (periplasm)

91. Phospholipase A1 (phosphatidylglycerol, n-C18:0) (periplasm)
   H2O + Phosphatidylglycerol (dioctadecanoyl, n-C18:0) -> 2-Acyl-sn-glycero-3-phosphoglycerol (n-C18:0) + H+ + Octadecanoate (n-C18:0)  (periplasm)

92. Cardiolipin synthase (periplasmic, n-C18:1)
   2 Phosphatidylglycerol (dioctadec-11-enoyl, n-C18:1) <-> Cardiolipin (tetraoctadec-11-enoyl, n-C18:1) + Glycerol  (periplasm)
   Genes: WP_050798328.1

93. Cardiolipin hydrolase (periplasm, n-C18:1)
   Cardiolipin (tetraoctadec-11-enoyl, n-C18:1) + H2O -> H+ + 1,2-dioctadec-11-enoyl-sn-glycerol 3-phosphate + Phosphatidylglycerol (dioctadec-11-enoyl, n-C18:1)  (periplasm)

94. Phospholipase A1 (phosphatidate, n-C18:1) (periplasm)
   H2O + 1,2-dioctadec-11-enoyl-sn-glycerol 3-phosphate -> 2-octadec-11-enoyl-sn-glycerol 3-phosphate + Octadecenoate (n-C18:1)  (periplasm)

95. Phospholipase A1 (phosphatidylglycerol, n-C18:1) (periplasm)
   H2O + Phosphatidylglycerol (dioctadec-11-enoyl, n-C18:1) -> 2-Acyl-sn-glycero-3-phosphoglycerol (n-C18:1) + H+ + Octadecenoate (n-C18:1)  (periplasm)

96. Phosphatidylglycerol phosphate phosphatase (periplasm, n-C14:0)
   H2O + Phosphatidylglycerophosphate (ditetradecanoyl, n-C14:0) -> Phosphatidylglycerol (ditetradecanoyl, n-C14:0) + Phosphate  (periplasm)

97. Phosphatidylglycerol phosphate phosphatase (periplasm, n-C14:1)
   H2O + Phosphatidylglycerophosphate (ditetradec-7-enoyl, n-C14:1) -> Phosphatidylglycerol (ditetradec-7-enoyl, n-C14:1) + Phosphate  (periplasm)

98. Phosphatidylglycerol phosphate phosphatase (periplasm, n-C16:0), EC 3.1.3.27
   H2O + Phosphatidylglycerophosphate (dihexadecanoyl, n-C16:0) -> Phosphatidylglycerol (dihexadecanoyl, n-C16:0) + Phosphate  (periplasm)

99. Phosphatidylglycerol phosphate phosphatase (periplasm, n-C16:1), EC 3.1.3.27
   H2O + Phosphatidylglycerophosphate (dihexadec-9-enoyl, n-C16:1) -> Phosphatidylglycerol (dihexadec-9-enoyl, n-C16:1) + Phosphate  (periplasm)

100. Phosphatidylglycerol phosphate phosphatase (periplasm, n-C18:0), EC 3.1.3.27
   H2O + Phosphatidylglycerophosphate (dioctadecanoyl, n-C18:0) -> Phosphatidylglycerol (dioctadecanoyl, n-C18:0) + Phosphate  (periplasm)

101. Phosphatidylglycerol phosphate phosphatase (periplasm, n-C18:1), EC 3.1.3.27
   H2O + Phosphatidylglycerophosphate (dioctadec-11-enoyl, n-C18:1) -> Phosphatidylglycerol (dioctadec-11-enoyl, n-C18:1) + Phosphate  (periplasm)

102. Phospholipase A1 (phosphatidylethanolamine, n-C12:0) (periplasm)
   H2O + Phosphatidylethanolamine (didodecanoyl, n-C12:0) -> 2-Acyl-sn-glycero-3-phosphoethanolamine (n-C12:0) + Dodecanoate (n-C12:0) + H+  (periplasm)

103. Phospholipase A1 (phosphatidylethanolamine, n-C14:0) (periplasm)
   H2O + Phosphatidylethanolamine (ditetradecanoyl, n-C14:0) -> 2-Acyl-sn-glycero-3-phosphoethanolamine (n-C14:0) + H+ + Tetradecanoate (n-C14:0)  (periplasm)

104. Phospholipase A1 (phosphatidylethanolamine, n-C14:1) (periplasm)
   H2O + Phosphatidylethanolamine (ditetradec-7-enoyl, n-C14:1) -> 2-Acyl-sn-glycero-3-phosphoethanolamine (n-C14:1) + H+ + Tetradecenoate (n-C14:1)  (periplasm)

105. Phospholipase A1 (phosphatidylethanolamine, n-C16:0) (periplasm), EC 3.1.1.32
   H2O + Phosphatidylethanolamine (dihexadecanoyl, n-C16:0) -> 2-Acyl-sn-glycero-3-phosphoethanolamine (n-C16:0) + H+ + Hexadecanoate (n-C16:0)  (periplasm)

106. Phospholipase A1 (phosphatidylethanolamine, n-C16:1) (periplasm)
   H2O + Phosphatidylethanolamine (dihexadec-9enoyl, n-C16:1) -> 2-Acyl-sn-glycero-3-phosphoethanolamine (n-C16:1) + H+ + Hexadecenoate (n-C16:1)  (periplasm)

107. Phospholipase A1 (phosphatidylethanolamine, n-C18:0) (periplasm), EC 3.1.1.32
   H2O + Phosphatidylethanolamine (dioctadecanoyl, n-C18:0) -> 2-Acyl-sn-glycero-3-phosphoethanolamine (n-C18:0) + H+ + Octadecanoate (n-C18:0)  (periplasm)

108. Phospholipase A1 (phosphatidylethanolamine, n-C18:1) (periplasm)
   H2O + Phosphatidylethanolamine (dioctadec-11-enoyl, n-C18:1) -> 2-Acyl-sn-glycero-3-phosphoethanolamine (n-C18:1) + H+ + Octadecenoate (n-C18:1)  (periplasm)

Genes: WP_050798401.1, WP_008853625.1, WP_008854809.1, WP_040363664.1, WP_008854720.1, WP_050798305.1, WP_050798328.1, WP_008854053.1, WP_008854117.1, WP_008854453.1, WP_040363774.1, WP_008853241.1, WP_083813333.1

Subsystem: Glycerophospholipid metabolism